# altered Notch signaling pathway

Organism: Ictidomys tridecemlineatus
Source: Rat Genome Database Pathway Ontology annotations
Evidence codes: ISO sequence orthology

A Notch signaling pathway that deviates from what its normal course should be. Aberrant Notch signaling pathway has been implicated in a number of human cancers.

Genes annotated directly (2):
- Numb (NUMB endocytic adaptor protein): ISO PMID:15492044
- Hey1 (hes related family bHLH transcription factor with YRPW motif 1): ISO PMID:12548545

Further genes annotated to more specific terms (5):
- Psen2 (presenilin 2)
- Dll3 (delta like canonical Notch ligand 3)
- Jag1 (jagged canonical Notch ligand 1)
- Notch1 (notch receptor 1)
- Notch3 (notch receptor 3)

Identifier: PW:0000324
Parent terms: is a Notch signaling pathway; is a altered cell-cell signaling pathway; is a altered glycoprotein signaling pathway; is a altered signaling pathway pertinent to development
Child terms with annotated genes: altered Notch signaling pathway involving the main players (4); altered Notch signaling pathway involving the macromolecules modifying the main players (2); altered Notch signaling pathway involving promoters (1)
